EMBL GEMs Tistrella mobilis KA081020 065: Glutamate metabolism
Organism: Tistrella mobilis KA081020 065
5 reactions and 7 genes.
The model file names no subsystems; reactions are grouped by the subsystem or pathway that their identifiers have in BiGG, VMH, KEGG or MetaCyc, so a group may be only a fragment of its pathway.

reaction | equation | compartment | EC | gene rule | PMID
Glutamine synthetase | ATP + L-Glutamate + Ammonium -> ADP + L-Glutamine + H+ + Phosphate | cytosol | 6.3.1.2 | WP_014743810.1 or WP_014745509.1 | -
Glutaminase | L-Glutamine + H2O -> L-Glutamate + Ammonium | cytosol | 6.3.5.5 | WP_041604802.1 | -
Glutamate dehydrogenase  NAD | L-Glutamate + H2O + Nicotinamide adenine dinucleotide -> 2-Oxoglutarate + H+ + Nicotinamide adenine dinucleotide - reduced + Ammonium | cytosol | 1.4.1.4 | WP_014743705.1 or WP_086015148.1 | -
Glutamate dehydrogenase (NADP) | L-Glutamate + H2O + Nicotinamide adenine dinucleotide phosphate <-> 2-Oxoglutarate + H+ + Nicotinamide adenine dinucleotide phosphate - reduced + Ammonium | cytosol | 1.4.1.4 | WP_014743705.1 | -
Glutamate synthase (NADPH) | 2-Oxoglutarate + L-Glutamine + H+ + Nicotinamide adenine dinucleotide phosphate - reduced -> 2 L-Glutamate + Nicotinamide adenine dinucleotide phosphate | cytosol | 1.4.1.13 | WP_014743703.1 and WP_014743704.1 | -